Thiamine diphosphate biosynthesis in Glycomyces sambucus

Class: Cofactor biosynthesis. Proteins placed by automatic annotation (unreviewed entries).

Sub-pathway: 4-amino-2-methyl-5-diphosphomethylpyrimidine from 5-amino-1-(5-phospho-D-ribosyl)imidazole
Step 2 of 3: hydroxymethylpyrimidine kinase (EC 2.7.1.49); phosphooxymethylpyrimidine kinase (EC 2.7.4.7). Genes: SAMN05216298_4151 (A0A1G9KMN0)
  4-amino-5-hydroxymethyl-2-methylpyrimidine + ATP = 4-amino-2-methyl-5-(phosphooxymethyl)pyrimidine + ADP + H(+) [RHEA:23096]
  4-amino-2-methyl-5-(phosphooxymethyl)pyrimidine + ATP = 4-amino-2-methyl-5-(diphosphooxymethyl)pyrimidine + ADP [RHEA:19893]

Sub-pathway: thiamine phosphate from 4-amino-2-methyl-5-diphosphomethylpyrimidine and 4-methyl-5-(2-phosphoethyl)-thiazole
Step 1 of 1: thiamine phosphate synthase (EC 2.5.1.3). Genes: thiE (SAMN05216298_4155, A0A1G9KNF7)
  2-(2-carboxy-4-methylthiazol-5-yl)ethyl phosphate + 4-amino-2-methyl-5-(diphosphooxymethyl)pyrimidine + 2 H(+) = thiamine phosphate + CO2 + diphosphate [RHEA:47848]
  2-[(2R,5Z)-2-carboxy-4-methylthiazol-5(2H)-ylidene]ethyl phosphate + 4-amino-2-methyl-5-(diphosphooxymethyl)pyrimidine + 2 H(+) = thiamine phosphate + CO2 + diphosphate [RHEA:47844]
  4-methyl-5-(2-phosphooxyethyl)-thiazole + 4-amino-2-methyl-5-(diphosphooxymethyl)pyrimidine + H(+) = thiamine phosphate + diphosphate [RHEA:22328]

Sub-pathway: thiamine diphosphate from thiamine phosphate
Step 1 of 1: thiamine-phosphate kinase (EC 2.7.4.16). Genes: thiL (SAMN05216298_4087, A0A1G9KJ33)
  thiamine phosphate + ATP = thiamine diphosphate + ADP [RHEA:15913]

Not placed at a step:
Member: glycine oxidase (EC 1.4.3.19). Genes: SAMN05216298_4154 (A0A1G9KMQ6)
  glycine + O2 + H2O = glyoxylate + H2O2 + NH4(+) [RHEA:11532]
Member: phosphomethylpyrimidine synthase (EC 4.1.99.17). Genes: thiC (SAMN05216298_4150, A0A1G9KN58)
  5-amino-1-(5-phospho-beta-D-ribosyl)imidazole + S-adenosyl-L-methionine = 4-amino-2-methyl-5-(phosphooxymethyl)pyrimidine + CO + 5'-deoxyadenosine + formate + L-methionine + 3 H(+) [RHEA:24840]
Member: thiazole synthase (EC 2.8.1.10). Genes: thiG (SAMN05216298_4152, A0A1G9KMQ8)
  [ThiS sulfur-carrier protein]-C-terminal-Gly-aminoethanethioate + 2-iminoacetate + 1-deoxy-D-xylulose 5-phosphate = [ThiS sulfur-carrier protein]-C-terminal Gly-Gly + 2-[(2R,5Z)-2-carboxy-4-methylthiazol-5(2H)-ylidene]ethyl phosphate + 2 H2O + H(+) [RHEA:26297]
